Organism: Salinimicrobium catena. Proteins placed by automatic annotation (unreviewed entries).

Member: glutathione gamma-glutamate hydrolase (EC 3.4.19.13); gamma-glutamyltransferase (EC 2.3.2.2). Genes: SAMN04488034_102292 (A0A1H5LHR0)
  an S-substituted glutathione + H2O = an S-substituted L-cysteinylglycine + L-glutamate [RHEA:59468]
  an N-terminal (5-L-glutamyl)-[peptide] + an alpha-amino acid = 5-L-glutamyl amino acid + an N-terminal L-alpha-aminoacyl-[peptide] [RHEA:23904]
  glutathione + H2O = L-cysteinylglycine + L-glutamate [RHEA:28807]

Pathway: glutathione metabolism (sulfur metabolism) in Salinimicrobium catena.
